A KEGG organism pathway
Organism: Altererythrobacter arenosus (Prokaryotes > Bacteria > Alphaproteobacteria > Altererythrobacter)
Genes are placed on KEGG's reference pathway by orthology. The organism may not use every step.
Only part of this genome's gene assignments is listed here.

Reaction sequence 1
1. Phosphoenolpyruvate + CO2 => Oxaloacetate. Orthophosphate + Oxaloacetate <=> H2O + Phosphoenolpyruvate + CO2 (R00345, EC 4.1.1.31). Catalysed by phosphoenolpyruvate carboxylase: P7228_03540.
2. Oxaloacetate <=> (S)-Malate. (S)-Malate + NAD+ <=> Oxaloacetate + NADH + H+ (R00342, EC 1.1.1.37). Catalysed by malate dehydrogenase: mdh (P7228_11875).

Further reactions
  Pyruvate + Thiamin diphosphate => 2-(alpha-Hydroxyethyl)thiamine diphosphate. Pyruvate + Thiamin diphosphate <=> 2-(alpha-Hydroxyethyl)thiamine diphosphate + CO2 (R00014, EC 1.2.4.1). Catalysed by pyruvate dehydrogenase E1 component subunit alpha: pdhA (P7228_14095).
  2-(alpha-Hydroxyethyl)thiamine diphosphate + Enzyme N6-(lipoyl)lysine <=> [Dihydrolipoyllysine-residue acetyltransferase] S-acetyldihydrolipoyllysine + Thiamin diphosphate (R03270, EC 1.2.4.1). Catalysed by pyruvate dehydrogenase E1 component subunit alpha: pdhA.
  Enzyme N6-(dihydrolipoyl)lysine <=> Enzyme N6-(lipoyl)lysine. Enzyme N6-(dihydrolipoyl)lysine + NAD+ <=> Enzyme N6-(lipoyl)lysine + NADH + H+ (R07618, EC 1.8.1.4). Catalysed by dihydrolipoyl dehydrogenase: lpdA (P7228_11845), lpdA (P7228_13865).
  Pyruvate <=> Phosphoenolpyruvate. ATP + Pyruvate + Orthophosphate <=> AMP + Phosphoenolpyruvate + Diphosphate (R00206, EC 2.7.9.1). Catalysed by pyruvate, orthophosphate dikinase: ppdK (P7228_13585).
  Phosphoenolpyruvate => Pyruvate. ATP + Pyruvate <=> ADP + Phosphoenolpyruvate (R00200, EC 2.7.1.40). Catalysed by pyruvate kinase: pyk (P7228_07705).
  Acetate <=> Acetyl adenylate. ATP + Acetate <=> Diphosphate + Acetyl adenylate (R00316, EC 6.2.1.1). Catalysed by acetyl-CoA synthetase: acs (P7228_07950).
  Acetyl adenylate <=> Acetyl-CoA. Acetyl adenylate + CoA <=> AMP + Acetyl-CoA (R00236, EC 6.2.1.1). Catalysed by acetyl-CoA synthetase: acs.
  Acetyl-CoA => Malonyl-CoA. ATP + Acetyl-CoA + HCO3- <=> ADP + Orthophosphate + Malonyl-CoA (R00742, EC 6.4.1.2). Catalysed by acetyl-CoA carboxylase, biotin carboxylase subunit: accC (P7228_00180); acetyl-CoA carboxylase carboxyl transferase subunit beta: accD (P7228_12210); acetyl-CoA carboxylase biotin carboxyl carrier protein: accB (P7228_00175).
  Acetyl-CoA => alpha-Isopropylmalate. alpha-Isopropylmalate + CoA <=> Acetyl-CoA + 3-Methyl-2-oxobutanoic acid + H2O (R01213, EC 2.3.3.13). Catalysed by 2-isopropylmalate synthase: leuA (P7228_13185).
  Phosphoenolpyruvate => Pyruvate. Nucleoside triphosphate + Pyruvate <=> NDP + Phosphoenolpyruvate (R02320, EC 2.7.1.40). Catalysed by pyruvate kinase: pyk.
  (S)-Lactate => Pyruvate. (S)-Lactate + 2 Ferricytochrome c <=> Pyruvate + 2 Ferrocytochrome c + 2 H+ (R00196, EC 1.1.2.3). Catalysed by L-lactate dehydrogenase (cytochrome): P7228_07840, P7228_13200.
  Ethanol <=> Acetaldehyde. Ethanol + NAD+ <=> Acetaldehyde + NADH + H+ (R00754, EC 1.1.1.1). Catalysed by S-(hydroxymethyl)glutathione dehydrogenase / alcohol dehydrogenase: P7228_10495.

The pathway described above: Pyruvate metabolism - Altererythrobacter arenosus
KEGG pathway altc00620
Class: Metabolism > Carbohydrate metabolism

Modules complete in this genome
  CAM (Crassulacean acid metabolism), dark (M00168)
  CAM (Crassulacean acid metabolism), light (M00169)
